# Coenzyme metabolism > chlorophyll metabolism > chlorophyll biosynthesis > de novo phytyl-diphosphate biosynthesis

Organism: Arabidopsis thaliana
Source: MapMan bin assignment (MapMan store resource 532)

Coenzyme metabolism > chlorophyll metabolism > chlorophyll biosynthesis > de novo phytyl-diphosphate biosynthesis > geranylgeranyl reductase (CHLP) (1):
- AT1G74470 (Pyridine nucleotide-disulfide oxidoreductase family protein)

Identifier: 7.13.1.8
Parent bin: Coenzyme metabolism > chlorophyll metabolism > chlorophyll biosynthesis
Child terms with annotated genes: Coenzyme metabolism > chlorophyll metabolism > chlorophyll biosynthesis > de novo phytyl-diphosphate biosynthesis > geranylgeranyl reductase (CHLP) (1)
